Nucleotide interconversion in Flavobacterium sp. S1
Subsystem of Flavobacterium_sp_S1_bc01_testmultiplegenomes (TheMEMOLab/SalmonMicrobialGenomeAtlas_SMGA), a genome-scale metabolic model of Flavobacterium sp. S1. It holds 60 reactions and 35 genes.

- AMP + ATP ⇌ 2 ADP in the cytosol. Adenylate Kinase (EC 2.7.4.3), encoded by Flavobacterium_sp._S1_bc01__testmultiplegenomes.RAST.CDS.906.
- AMP + triphosphate(5-) ⇌ ADP + Diphosphate in the cytosol. adenylate kinase (Inorganic triphosphate) (EC 2.7.4.3), encoded by Flavobacterium_sp._S1_bc01__testmultiplegenomes.RAST.CDS.906.
- H2O + adenosine 3,5-bismonophosphate(4-) → AMP + phosphate in the cytosol. 3, 5-Bisphosphate Nucleotidase (EC 3.1.3.7, 3.1.3.97), no gene assigned.
- ATP + Cytidine → ADP + CMP + H+ in the cytosol. ATPcytidine 5-Phosphotransferase (EC 2.7.1.213, 2.7.1.48), encoded by Flavobacterium_sp._S1_bc01__testmultiplegenomes.RAST.CDS.2280.
- Cytidine + GTP → CMP + GDP + H+ in the cytosol. cytidine kinase (GTP) (EC 2.7.1.213, 2.7.1.48), encoded by Flavobacterium_sp._S1_bc01__testmultiplegenomes.RAST.CDS.2280.
- ATP + CMP ⇌ ADP + CDP in the cytosol. Cytidylate Kinase (CMP) (EC 2.7.4.14, 2.7.4.25), encoded by Flavobacterium_sp._S1_bc01__testmultiplegenomes.RAST.CDS.3228.
- ATP + CDP ⇌ ADP + CTP in the cytosol. Nucleoside-Diphosphate Kinase (ATP:CDP) (EC 2.7.4.6), encoded by Flavobacterium_sp._S1_bc01__testmultiplegenomes.RAST.CDS.405.
- CTP + H2O → CMP + H+ + Diphosphate in the cytosol. Nucleoside triphosphate pyrophosphorylase (ctp) (EC 3.6.1.65, 3.6.1.8, 3.6.1.9), encoded by Flavobacterium_sp._S1_bc01__testmultiplegenomes.RAST.CDS.2630.
- CDP + Reduced thioredoxin → dCDP + H2O + Oxidized thioredoxin in the cytosol. Ribonucleoside-Diphosphate Reductase (CDP) (EC 1.17.4.1), encoded by Flavobacterium_sp._S1_bc01__testmultiplegenomes.RAST.CDS.1829 or Flavobacterium_sp._S1_bc01__testmultiplegenomes.RAST.CDS.1830.
- ATP + dCMP ⇌ ADP + dCDP in the cytosol. Cytidylate Kinase (dCMP) (EC 2.7.4.13, 2.7.4.14, 2.7.4.25), encoded by Flavobacterium_sp._S1_bc01__testmultiplegenomes.RAST.CDS.3228.
- ATP + dCDP ⇌ ADP + dCTP in the cytosol. Nucleoside-Diphosphate Kinase (ATP:dCDP) (EC 2.7.4.6), encoded by Flavobacterium_sp._S1_bc01__testmultiplegenomes.RAST.CDS.405.
- ATP + Deoxyuridine → ADP + dUMP + H+ in the cytosol. Deoxyuridine Kinase (ATP:Deoxyuridine) (EC 2.7.1.145, 2.7.1.21), encoded by Flavobacterium_sp._S1_bc01__testmultiplegenomes.RAST.CDS.1766.
- dUMP + 5,10-Methylenetetrahydrofolate → 7,8-Dihydrofolate + dTMP in the cytosol. Thymidylate Synthase (EC 2.1.1.45), encoded by Flavobacterium_sp._S1_bc01__testmultiplegenomes.RAST.CDS.1034.
- ATP + dTMP → ADP + dTDP in the cytosol. DTMP Kinase (EC 2.7.4.12, 2.7.4.13, 2.7.4.9), encoded by Flavobacterium_sp._S1_bc01__testmultiplegenomes.RAST.CDS.1381.
- ATP + dTDP ⇌ ADP + dTTP in the cytosol. Nucleoside-Diphosphate Kinase (ATP:dTDP) (EC 2.7.4.6), encoded by Flavobacterium_sp._S1_bc01__testmultiplegenomes.RAST.CDS.405.
- dTTP + H2O → dTMP + H+ + Diphosphate in the cytosol. Nucleoside triphosphate pyrophosphorylase (dttp) (EC 3.6.1.19, 3.6.1.9), encoded by Flavobacterium_sp._S1_bc01__testmultiplegenomes.RAST.CDS.2630.
- ATP + dUMP ⇌ ADP + dUDP in the cytosol. ATP:dUMP Phosphotransferase, encoded by Flavobacterium_sp._S1_bc01__testmultiplegenomes.RAST.CDS.1381.
- ATP + dUDP ⇌ ADP + dUTP in the cytosol. Nucleoside-Diphosphate Kinase (ATP:dUDP) (EC 2.7.4.6), encoded by Flavobacterium_sp._S1_bc01__testmultiplegenomes.RAST.CDS.405.
- Deoxyuridine + phosphate ⇌ 2-Deoxy-D-ribose 1-phosphate + uracil in the cytosol. Deoxyuridine Phosphorylase (EC 2.4.2.1, 2.4.2.2, 2.4.2.3), encoded by Flavobacterium_sp._S1_bc01__testmultiplegenomes.RAST.CDS.3373 or Flavobacterium_sp._S1_bc01__testmultiplegenomes.RAST.CDS.643.
- H2O + Hypoxanthine + NAD+ → H+ + NADH + Xanthine in the cytosol. hypoxanthine dehydrogenase (EC 1.17.1.4), no gene assigned.
- phosphate + xanthosine ⇌ alpha-D-Ribose 1-phosphate + Xanthine in the cytosol. Purine-Nucleoside Phosphorylase (Xanthosine) (EC 2.4.2.-, 2.4.2.1), encoded by Flavobacterium_sp._S1_bc01__testmultiplegenomes.RAST.CDS.3373 or Flavobacterium_sp._S1_bc01__testmultiplegenomes.RAST.CDS.643.
- Adenosine + phosphate ⇌ Adenine + alpha-D-Ribose 1-phosphate in the cytosol. Purine-Nucleoside Phosphorylase (Adenosine) (EC 2.4.2.1), encoded by Flavobacterium_sp._S1_bc01__testmultiplegenomes.RAST.CDS.3373 or Flavobacterium_sp._S1_bc01__testmultiplegenomes.RAST.CDS.643.
- ATP + GDP ⇌ ADP + GTP in the cytosol. Nucleoside-Diphosphate Kinase (ATP:GDP) (EC 2.7.4.6), encoded by Flavobacterium_sp._S1_bc01__testmultiplegenomes.RAST.CDS.405.
- ATP + dIDP ⇌ ADP + dITP(4-) in the cytosol. Nucleoside-Diphosphate Kinase (ATP:DIDP) (EC 2.7.4.6), encoded by Flavobacterium_sp._S1_bc01__testmultiplegenomes.RAST.CDS.405.
- dITP(4-) + H2O → 2-deoxyinosine 5-phosphate(2-) + H+ + Diphosphate in the cytosol. Nucleoside Triphosphate Pyrophosphorylase (dITP) (EC 3.6.1.-, 3.6.1.66), encoded by Flavobacterium_sp._S1_bc01__testmultiplegenomes.RAST.CDS.2478.
- ATP + UDP ⇌ ADP + UTP in the cytosol. Nucleoside-Diphosphate Kinase (ATP:UDP) (EC 2.7.4.6), encoded by Flavobacterium_sp._S1_bc01__testmultiplegenomes.RAST.CDS.405.
- ATP + Ammonium + UTP → ADP + CTP + 2 H+ + phosphate in the cytosol. CTP Synthase (NH3) (EC 6.3.4.2), encoded by Flavobacterium_sp._S1_bc01__testmultiplegenomes.RAST.CDS.413.
- Cytidine + UTP → CMP + H+ + UDP in the cytosol. UTPcytidine 5-phosphotransferase, encoded by Flavobacterium_sp._S1_bc01__testmultiplegenomes.RAST.CDS.2280.
- H2O + UTP → H+ + Diphosphate + UMP in the cytosol. Nucleoside triphosphate pyrophosphorylase (utp) (EC 3.6.1.8, 3.6.1.9), encoded by Flavobacterium_sp._S1_bc01__testmultiplegenomes.RAST.CDS.2630.
- ATP + UMP ⇌ ADP + UDP in the cytosol. UMP Kinase (EC 2.7.4.14, 2.7.4.22, 2.7.4.4), encoded by Flavobacterium_sp._S1_bc01__testmultiplegenomes.RAST.CDS.1777.
- AMP + H2O → Adenosine + phosphate in the cytosol. 5-Nucleotidase (AMP) (EC 3.1.3.5), encoded by Flavobacterium_sp._S1_bc01__testmultiplegenomes.RAST.CDS.1059 or (Flavobacterium_sp._S1_bc01__testmultiplegenomes.RAST.CDS.2758 or Flavobacterium_sp._S1_bc01__testmultiplegenomes.RAST.CDS.2757).
- GTP + H2O → GDP + H+ + phosphate in the cytosol. nucleoside-triphosphatase (GTP) (EC 3.6.1.15, 3.6.1.5, 3.6.5.1), encoded by Flavobacterium_sp._S1_bc01__testmultiplegenomes.RAST.CDS.989.
- H2O + XTP → H+ + Diphosphate + Xanthosine 5-phosphate in the cytosol. Nucleoside Triphosphate Pyrophosphorylase (XTP) (EC 3.6.1.-, 3.6.1.66), encoded by Flavobacterium_sp._S1_bc01__testmultiplegenomes.RAST.CDS.2478.
- ATP + L-glutamine + H2O + Xanthosine 5-phosphate → AMP + L-glutamate + GMP + 2 H+ + Diphosphate in the cytosol. GMP Synthase (EC 6.3.5.2), encoded by Flavobacterium_sp._S1_bc01__testmultiplegenomes.RAST.CDS.418 or Flavobacterium_sp._S1_bc01__testmultiplegenomes.RAST.CDS.418.
- ATP + GMP ⇌ ADP + GDP in the cytosol. Guanylate Kinase (GMP:ATP) (EC 2.7.4.8), encoded by Flavobacterium_sp._S1_bc01__testmultiplegenomes.RAST.CDS.1639.
- dATP + GMP ⇌ dADP + GDP in the cytosol. guanylate kinase (GMPdATP) (EC 2.7.4.8), encoded by Flavobacterium_sp._S1_bc01__testmultiplegenomes.RAST.CDS.1639.
- ATP + dADP ⇌ ADP + dATP in the cytosol. Nucleoside-Diphosphate Kinase (ATP:dADP) (EC 2.7.4.6), encoded by Flavobacterium_sp._S1_bc01__testmultiplegenomes.RAST.CDS.405.
- ATP + dAMP(2-) ⇌ ADP + dADP in the cytosol. ATP:AMP Phosphotransferase Ec:2.7.4.11, encoded by Flavobacterium_sp._S1_bc01__testmultiplegenomes.RAST.CDS.906.
- GMP + H2O → Guanosine + phosphate in the cytosol. 5-Nucleotidase (GMP) (EC 3.1.3.5), encoded by Flavobacterium_sp._S1_bc01__testmultiplegenomes.RAST.CDS.1059 or (Flavobacterium_sp._S1_bc01__testmultiplegenomes.RAST.CDS.2758 or Flavobacterium_sp._S1_bc01__testmultiplegenomes.RAST.CDS.2757) or Flavobacterium_sp._S1_bc01__testmultiplegenomes.RAST.CDS.2382.
- H2O + Xanthosine 5-phosphate → phosphate + xanthosine in the cytosol. 5-Nucleotidase (XMP) (EC 3.1.3.5), encoded by Flavobacterium_sp._S1_bc01__testmultiplegenomes.RAST.CDS.1059 or (Flavobacterium_sp._S1_bc01__testmultiplegenomes.RAST.CDS.2757 or Flavobacterium_sp._S1_bc01__testmultiplegenomes.RAST.CDS.2758) or Flavobacterium_sp._S1_bc01__testmultiplegenomes.RAST.CDS.2382.
- ATP + H2O → AMP + H+ + Diphosphate in the cytosol. Nucleoside triphosphate pyrophosphorylase (atp) (EC 3.6.1.8, 3.6.1.9), encoded by Flavobacterium_sp._S1_bc01__testmultiplegenomes.RAST.CDS.2630.
- H2O + Guanosine 3,5-bis(diphosphate) → GDP + Diphosphate in the cytosol. guanosine-3,5-bis(diphosphate) 3-diphosphatase (EC 3.1.7.2), encoded by Flavobacterium_sp._S1_bc01__testmultiplegenomes.RAST.CDS.2332.
- ADP + Reduced thioredoxin → dADP + H2O + Oxidized thioredoxin in the cytosol. Ribonucleoside-Diphosphate Reductase (ADP) (EC 1.17.4.1), encoded by Flavobacterium_sp._S1_bc01__testmultiplegenomes.RAST.CDS.1829 or Flavobacterium_sp._S1_bc01__testmultiplegenomes.RAST.CDS.1830.
- GDP + Reduced thioredoxin → dGDP + H2O + Oxidized thioredoxin in the cytosol. Ribonucleoside-Diphosphate Reductase (GDP) (EC 1.17.4.1), encoded by (Flavobacterium_sp._S1_bc01__testmultiplegenomes.RAST.CDS.1154 or Flavobacterium_sp._S1_bc01__testmultiplegenomes.RAST.CDS.1839 or Flavobacterium_sp._S1_bc01__testmultiplegenomes.RAST.CDS.2929 or Flavobacterium_sp._S1_bc01__testmultiplegenomes.RAST.CDS.2852) or Flavobacterium_sp._S1_bc01__testmultiplegenomes.RAST.CDS.1829 or Flavobacterium_sp._S1_bc01__testmultiplegenomes.RAST.CDS.1830.
- ATP + dGMP ⇌ ADP + dGDP in the cytosol. Deoxyguanylate Kinase (dGMP:ATP) (EC 2.7.4.12, 2.7.4.13, 2.7.4.8), encoded by Flavobacterium_sp._S1_bc01__testmultiplegenomes.RAST.CDS.1639.
- ATP + dGDP ⇌ ADP + dGTP in the cytosol. Nucleoside-Diphosphate Kinase (ATP:dGDP) (EC 2.7.4.6), encoded by Flavobacterium_sp._S1_bc01__testmultiplegenomes.RAST.CDS.405.
- dGTP + H2O → dGMP + H+ + Diphosphate in the cytosol. Nucleoside triphosphate pyrophosphorylase (dgtp) (EC 3.6.1.-, 3.6.1.19, 3.6.1.9), encoded by Flavobacterium_sp._S1_bc01__testmultiplegenomes.RAST.CDS.2630.
- dGMP + H2O → Deoxyguanosine + phosphate in the cytosol. 5-Nucleotidase (dGMP) (EC 3.1.3.5, 3.1.3.89), encoded by Flavobacterium_sp._S1_bc01__testmultiplegenomes.RAST.CDS.2382 or Flavobacterium_sp._S1_bc01__testmultiplegenomes.RAST.CDS.1059 or (Flavobacterium_sp._S1_bc01__testmultiplegenomes.RAST.CDS.2758 or Flavobacterium_sp._S1_bc01__testmultiplegenomes.RAST.CDS.2757).
- ATP + Deoxyguanosine → ADP + dGMP + H+ in the cytosol. ATP:Deoxyguanosine 5-Phosphotransferase, encoded by (Flavobacterium_sp._S1_bc01__testmultiplegenomes.RAST.CDS.2014 or Flavobacterium_sp._S1_bc01__testmultiplegenomes.RAST.CDS.1025) and (Flavobacterium_sp._S1_bc01__testmultiplegenomes.RAST.CDS.1025 or Flavobacterium_sp._S1_bc01__testmultiplegenomes.RAST.CDS.2014).
- Reduced thioredoxin + UDP → dUDP + H2O + Oxidized thioredoxin in the cytosol. Ribonucleoside-Diphosphate Reductase (UDP) (EC 1.17.4.1), encoded by Flavobacterium_sp._S1_bc01__testmultiplegenomes.RAST.CDS.1829 or Flavobacterium_sp._S1_bc01__testmultiplegenomes.RAST.CDS.1830.
- ATP + H+ + sulfate → 5-adenylyl sulfate(2-) + Diphosphate in the cytosol. Sulfate Adenylyltransferase (EC 2.7.7.4), encoded by (Flavobacterium_sp._S1_bc01__testmultiplegenomes.RAST.CDS.1011 or Flavobacterium_sp._S1_bc01__testmultiplegenomes.RAST.CDS.1010) or Flavobacterium_sp._S1_bc01__testmultiplegenomes.RAST.CDS.1008.
- ATP + Thymidine → ADP + dTMP + H+ in the cytosol. Thymidine Kinase (ATP:Thymidine) (EC 2.7.1.145, 2.7.1.21), encoded by Flavobacterium_sp._S1_bc01__testmultiplegenomes.RAST.CDS.1766.
- L-aspartate + GTP + IMP → N6-(1,2-Dicarboxyethyl)-AMP + GDP + 2 H+ + phosphate in the cytosol. Adenylosuccinate Synthase (EC 6.3.4.4), encoded by Flavobacterium_sp._S1_bc01__testmultiplegenomes.RAST.CDS.2330.
- Cytidine + ITP(3-) → CMP + H+ + IDP(3-) in the cytosol. ITPcytidine 5-phosphotransferase, encoded by Flavobacterium_sp._S1_bc01__testmultiplegenomes.RAST.CDS.2280.
- ATP + IDP(3-) ⇌ ADP + ITP(3-) in the cytosol. Nucleoside-Diphosphate Kinase (ATP:IDP) (EC 2.7.4.6), encoded by Flavobacterium_sp._S1_bc01__testmultiplegenomes.RAST.CDS.405.
- H2O + ITP(3-) → H+ + IMP + Diphosphate in the cytosol. Nucleoside Triphosphate Pyrophosphorylase (ITP) (EC 3.6.1.-, 3.6.1.8, 3.6.1.9), encoded by Flavobacterium_sp._S1_bc01__testmultiplegenomes.RAST.CDS.2478.
- H2O + IMP + NAD+ → H+ + NADH + Xanthosine 5-phosphate in the cytosol. IMP Dehydrogenase (EC 1.1.1.205), encoded by Flavobacterium_sp._S1_bc01__testmultiplegenomes.RAST.CDS.334.
- 2-deoxyadenosine + H2O + H+ → Deoxyinosine + Ammonium in the cytosol. Deoxyadenosine Deaminase (EC 3.5.4.4), encoded by Flavobacterium_sp._S1_bc01__testmultiplegenomes.RAST.CDS.2741.
- ATP + 2-deoxyadenosine → ADP + dAMP(2-) + H+ in the cytosol. Deoxyadenosine Kinase (EC 2.7.1.145, 2.7.1.74, 2.7.1.76), encoded by (Flavobacterium_sp._S1_bc01__testmultiplegenomes.RAST.CDS.2014 or Flavobacterium_sp._S1_bc01__testmultiplegenomes.RAST.CDS.1025) and (Flavobacterium_sp._S1_bc01__testmultiplegenomes.RAST.CDS.2014 or Flavobacterium_sp._S1_bc01__testmultiplegenomes.RAST.CDS.1025).
- dAMP(2-) + H2O → 2-deoxyadenosine + phosphate in the cytosol. 5-Nucleotidase (dAMP) (EC 3.1.3.5, 3.1.3.89), encoded by (Flavobacterium_sp._S1_bc01__testmultiplegenomes.RAST.CDS.2757 or Flavobacterium_sp._S1_bc01__testmultiplegenomes.RAST.CDS.2758) or Flavobacterium_sp._S1_bc01__testmultiplegenomes.RAST.CDS.1059 or Flavobacterium_sp._S1_bc01__testmultiplegenomes.RAST.CDS.2382.